L-serine biosynthesis I

Organism: Zea mays CML322
Source: MaizeGDB_E2P2_CML322 E2P2 pathway table (computationally predicted pathway/genome database)

Reaction steps:
1. 3-phospho-D-glycerate + NAD+ <=> H+ + 3-phosphooxypyruvate + NADH (EC 1.1.1.95; PGLYCDEHYDROG-RXN)
   enzyme: phosphoglycerate dehydrogenase, encoded by Zm00025ab042290, Zm00025ab069880, Zm00025ab100360, Zm00025ab404290, Zm00025ab449740
2. L-glutamate + 3-phosphooxypyruvate <=> O-phospho-L-serine + 2-oxoglutarate (EC 2.6.1.52; PSERTRANSAM-RXN)
   enzyme: phosphoserine transaminase, encoded by Zm00025ab005070
3. O-phospho-L-serine + H2O => L-serine + phosphate (EC 3.1.3.3; RXN0-5114; location: periplasm (sensu Gram-negative Bacteria), cytosol)
   enzyme: phosphoserine phosphatase, encoded by Zm00025ab038800, Zm00025ab039660, Zm00025ab172600, Zm00025ab203880, Zm00025ab243710, Zm00025ab368180, Zm00025ab393610, Zm00025ab432210, Zm00025ab434630

Genes (15): Zm00025ab042290, Zm00025ab069880, Zm00025ab100360, Zm00025ab404290, Zm00025ab449740, Zm00025ab005070, Zm00025ab038800, Zm00025ab039660, Zm00025ab172600, Zm00025ab203880, Zm00025ab243710, Zm00025ab368180, Zm00025ab393610, Zm00025ab432210, Zm00025ab434630

Identifier: SERSYN-PWY
Pathway class: L-serine Biosynthesis
Linked pathways: 3-phospho-D-glycerate -> glycolysis I (from glucose 6-phosphate); L-serine -> L-tryptophan biosynthesis -> glycine biosynthesis I -> L-cysteine biosynthesis I; 3-phospho-D-glycerate -> Glycolysis
Evidence in the reference record: experimental

Summary (from the reference record of this pathway):
Serine biosynthesis in plants proceeds by two pathways, the so called phosphorylated pathway and the glycolate pathway. In the phosphorylated pathway (depicted here), serine is derived from 3-phosphoglycerate, an intermediate of glycolysis. This pathway also operates in bacteria, yeast, and animals. In the glycolate pathway, which is part of photorespiration (photorespiration), serine is derived from glycolate via glycine. The glycolate pathway dominates in the photosynthetic tissues. Most of the serine produced in this pathway continues with the photorespiration pathway and is returned to Calvin cycle via hydroxypyruvate and glycerate. The phosphorylated pathway is thought to contribute to serine biosynthesis in the dark and in non-photosynthetic tissues. Genes of the phosphorylated pathway are upregulated by high salinity, flood and cold. It indicates that the phosphorylated pathway is also important in supplying serine under environmental stresses.
